Organism: Davidia involucrata
Source: MapMan bin assignment (PLAZA 5.0)

Genes assigned to this bin (2):
- Dinv33663
- Dinv33664

MapMan bin: DNA damage response > DNA damage sensing and signalling > DNA damage checkpoint activation > 9-1-1 complex recruiting factor (RAD17)
Identifier: 14.1.3.3
Parent bin: DNA damage response > DNA damage sensing and signalling > DNA damage checkpoint activation
